Lipoprotein biosynthesis (diacylglyceryl transfer) in Liquorilactobacillus cacaonum DSM 21116

Class: Protein modification. Proteins placed by automatic annotation (unreviewed entries).

Member: phosphatidylglycerol--prolipoprotein diacylglyceryl transferase (EC 2.5.1.145). Genes: lgt (FC80_GL001313, A0A0R2CPR9)
  L-cysteinyl-[prolipoprotein] + a 1,2-diacyl-sn-glycero-3-phospho-(1'-sn-glycerol) = an S-1,2-diacyl-sn-glyceryl-L-cysteinyl-[prolipoprotein] + sn-glycerol 1-phosphate + H(+) [RHEA:56712]
